# Coenzyme metabolism > iron-sulfur cluster assembly machinery

Organism: Oryza sativa Japonica Group
Source: MapMan bin assignment (MapMan store resource 541)

Coenzyme metabolism > iron-sulfur cluster assembly machinery > plastidial SUF system (16):
- LOC4327425 (UPF0051 protein slr0074)
- LOC4343177 (uncharacterized LOC4343177)
- LOC4349942 (nifU-like protein 1, chloroplastic)
- LOC4332649 (nifU-like protein 1, chloroplastic)
- LOC4325986 (protein ABCI7, chloroplastic)
- LOC4346577 (sufE-like protein 1, chloroplastic/mitochondrial)
- LOC4332739 (ABC transporter I family member 6, chloroplastic)
- LOC4324700 (fe-S cluster assembly factor HCF101, chloroplastic)
- LOC4340113 (uncharacterized LOC4340113)
- LOC107275865 (quinolinate synthase, chloroplastic)
- LOC4341928 (nifU-like protein 3, chloroplastic)
- LOC4351647 (monothiol glutaredoxin-S12, chloroplastic-like)
- LOC4351999 (cysteine desulfurase 1, chloroplastic)
- LOC4334801 (monothiol glutaredoxin-S7, chloroplastic-like)
- LOC4332085 (protein BOLA1, chloroplastic)
- LOC4351651 (nifU-like protein 1, chloroplastic)

Coenzyme metabolism > iron-sulfur cluster assembly machinery > mitochondrial ISC system (24):
LOC4327058 LOC4327130 LOC4327794 LOC4327858 LOC4329009 LOC4330888 LOC4331379 LOC4337851 LOC4339646 LOC4339984 LOC4340033 LOC4341063 LOC4342226 LOC4345028 LOC4345405 LOC4346775 LOC4347157 LOC4348587 LOC4352172 LOC4352230 LOC9270137 LOC9270165 LOC9272545 LOC_Os03g15200

Coenzyme metabolism > iron-sulfur cluster assembly machinery > cytosolic CIA system (12):
LOC112935988, LOC4324160, LOC4325073, LOC4329891, LOC4334110, LOC4334287, LOC4336210, LOC4336847, LOC4337380, LOC4342544, LOC4342847, LOC9266719

Identifier: 7.11
Parent bin: Coenzyme metabolism
Child terms with annotated genes: Coenzyme metabolism > iron-sulfur cluster assembly machinery > plastidial SUF system (16); Coenzyme metabolism > iron-sulfur cluster assembly machinery > mitochondrial ISC system (24); Coenzyme metabolism > iron-sulfur cluster assembly machinery > cytosolic CIA system (12)
